Pyridoxal 5'-phosphate salvage in Sitta europaea

Class: Cofactor metabolism. Proteins placed by automatic annotation (unreviewed entries).

Sub-pathway: pyridoxal 5'-phosphate from pyridoxal
Step 1 of 1: pyridoxal kinase (EC 2.7.1.35). Genes: Pdxk (SITEUR_R10452, A0A7L1VPM5)
  pyridoxal + ATP = pyridoxal 5'-phosphate + ADP + H(+) [RHEA:10224]
  pyridoxamine + ATP = pyridoxamine 5'-phosphate + ADP + H(+) [RHEA:25104]
  pyridoxine + ATP = pyridoxine 5'-phosphate + ADP + H(+) [RHEA:25108]
